# Cell cycle organisation > cell cycle control > regulation > MuvB/DREAM regulatory complexes > component ALY

Organism: Cucumis sativus L.
Source: MapMan bin assignment (PLAZA 5.0)

Genes assigned to this bin (2):
- CsaV3_3G014420
- CsaV3_2G006500

Identifier: 13.1.2.1.1
Parent bin: Cell cycle organisation > cell cycle control > regulation > MuvB/DREAM regulatory complexes
